# Non-homologous end-joining - Streptomyces griseoincarnatus
KEGG pathway sgro03450
Organism: Streptomyces griseoincarnatus (Prokaryotes > Bacteria > Actinomycetota > Streptomyces)
Derived from the reference map by orthology, which does not show that the pathway is active here.
Class: Genetic Information Processing > Replication and repair

Genes:
- UBV09_22970: Ku protein [K10979]
- UBV09_02695: ATP-dependent DNA ligase [K01971; EC 6.5.1.1]
- ligD (UBV09_22965): (GenBank) non-homologous end-joining DNA ligase [K01971; EC 6.5.1.1]
- ligD (UBV09_28485): (GenBank) non-homologous end-joining DNA ligase [K01971; EC 6.5.1.1]
